# Virion - Herpesvirus - Anser cygnoides (swan goose)
KEGG pathway acyg03266
Organism: Anser cygnoides (swan goose) (Eukaryotes > Animals > Birds > Anseriformes)
Projected from a reference pathway through KEGG orthologs, so not all of it need apply to this organism.
Class: Genetic Information Processing > Information processing in viruses

Genes
  IDE (106039786): insulin-degrading enzyme isoform X3 [K01408; EC 3.4.24.56]
  NECTIN1 (106039712): nectin-1 isoform X1 [K06081]
  ITGA5 (125181877): integrin alpha 5 [K06484]
  ITGB3 (106045987): integrin beta-3 isoform X2 [K06493]
  IGF2R (106039512): cation-independent mannose-6-phosphate receptor isoform X2 [K06564]
